A KEGG organism pathway
Organism: Bergeyella cardium (Prokaryotes > Bacteria > Bacteroidota > Bergeyella)
Derived from the reference map by orthology, which does not show that the pathway is active here.

Genes
- DBX24_04605: undecaprenyl/decaprenyl-phosphate alpha-N-acetylglucosaminyl 1-phosphate transferase [K02851; EC 2.7.8.33, 2.7.8.35]

The pathway described above: O-Antigen repeat unit biosynthesis - Bergeyella cardium
KEGG pathway bcad00542
Class: Metabolism > Glycan biosynthesis and metabolism
